Organism: Trifolium pratense
Source: MapMan bin assignment (PLAZA 5.0)

Genes assigned to this bin (3):
- TPR.G14440
- TPR.G19537
- TPR.G38178

MapMan bin: Carbohydrate metabolism > starch metabolism > biosynthesis > starch branching enzyme
Identifier: 3.2.2.5
Parent bin: Carbohydrate metabolism > starch metabolism > biosynthesis
